Protein modification > glycosylation > N-linked glycosylation > complex N-glycan maturation > class-I glucosidase I
Helianthus annuus, MapMan bin assignment (PLAZA 5.0)

Identifier: 18.1.1.6.1
Parent bin: Protein modification > glycosylation > N-linked glycosylation > complex N-glycan maturation

Genes assigned to this bin (1):
- HanXRQChr17g0540261
